CTP biosynthesis via de novo pathway in Iocasia frigidifontis

Class: Pyrimidine metabolism. Proteins placed by automatic annotation (unreviewed entries).

Sub-pathway: UDP from UMP (UMPK route)
Step 1 of 1: UMP kinase (EC 2.7.4.22). Genes: pyrH (GM661_10805, A0A8A7KE96)
  UMP + ATP = UDP + ADP [RHEA:24400]

Sub-pathway: CTP from UDP
Step 2 of 2: CTP synthase (glutamine hydrolyzing) (EC 6.3.4.2). Genes: pyrG (GM661_02045, A0A8A7KBV4)
  UTP + L-glutamine + ATP + H2O = CTP + L-glutamate + ADP + phosphate + 2 H(+) [RHEA:26426]
  UTP + NH4(+) + ATP = CTP + ADP + phosphate + 2 H(+) [RHEA:16597]
  L-glutamine + H2O = L-glutamate + NH4(+) [RHEA:15889]
